Pathway: Valine, leucine and isoleucine degradation - Gadus morhua (Atlantic cod)
KEGG pathway gmh00280
Organism: Gadus morhua (Atlantic cod) (Eukaryotes > Animals > Fishes > other Teleostei)
Projected from a reference pathway through KEGG orthologs, so not all of it need apply to this organism.
Class: Metabolism > Amino acid metabolism

[Leucine degradation, leucine => acetoacetate + acetyl-CoA (module M00036, complete in this genome)]
Step 1: L-Leucine <=> 4-Methyl-2-oxopentanoate. L-Leucine + 2-Oxoglutarate <=> 4-Methyl-2-oxopentanoate + L-Glutamate (R01090, EC 2.6.1.42). Catalysed by branched-chain amino acid aminotransferase: bcat2 (115530906).
Step 2: 4-Methyl-2-oxopentanoate + Enzyme N6-(lipoyl)lysine => [Dihydrolipoyllysine-residue (2-methylpropanoyl)transferase] S-(3-methylbutanoyl)dihydrolipoyllysine. 4-Methyl-2-oxopentanoate + Thiamin diphosphate <=> 3-Methyl-1-hydroxybutyl-ThPP + CO2 (R07601, EC 1.2.4.4). Catalysed by 2-oxoisovalerate dehydrogenase E1 component subunit alpha: bckdha (115560688); 2-oxoisovalerate dehydrogenase E1 component subunit beta: bckdhb (115553501). Then: 3-Methyl-1-hydroxybutyl-ThPP + Enzyme N6-(lipoyl)lysine <=> [Dihydrolipoyllysine-residue (2-methylpropanoyl)transferase] S-(3-methylbutanoyl)dihydrolipoyllysine + Thiamin diphosphate (R07602, EC 1.2.4.4). Catalysed by 2-oxoisovalerate dehydrogenase E1 component subunit alpha: bckdha; 2-oxoisovalerate dehydrogenase E1 component subunit beta: bckdhb.
Step 3: [Dihydrolipoyllysine-residue (2-methylpropanoyl)transferase] S-(3-methylbutanoyl)dihydrolipoyllysine => 3-Methylbutanoyl-CoA + Enzyme N6-(dihydrolipoyl)lysine. 3-Methylbutanoyl-CoA + Enzyme N6-(dihydrolipoyl)lysine <=> CoA + [Dihydrolipoyllysine-residue (2-methylpropanoyl)transferase] S-(3-methylbutanoyl)dihydrolipoyllysine (R04097, EC 2.3.1.168). Catalysed by 2-oxoisovalerate dehydrogenase E2 component (dihydrolipoyl transacylase): dbt (115555532).
Step 4: Enzyme N6-(dihydrolipoyl)lysine => Enzyme N6-(lipoyl)lysine. Enzyme N6-(dihydrolipoyl)lysine + NAD+ <=> Enzyme N6-(lipoyl)lysine + NADH + H+ (R07618, EC 1.8.1.4). Catalysed by dihydrolipoyl dehydrogenase: dld (115550926).
Step 5: From the product of step 3: 3-Methylbutanoyl-CoA => 3-Methylcrotonyl-CoA. 3-Methylbutanoyl-CoA + FAD <=> 3-Methylcrotonyl-CoA + FADH2 (R04095, EC 1.3.8.7). Catalysed by acyl-CoA dehydrogenase: acadm (115549069).
Step 6: 3-Methylcrotonyl-CoA => 3-Methylglutaconyl-CoA. ATP + 3-Methylcrotonyl-CoA + HCO3- <=> ADP + Orthophosphate + 3-Methylglutaconyl-CoA (R04138, EC 6.4.1.4). Catalysed by 3-methylcrotonyl-CoA carboxylase alpha subunit: mccc1 (115555327); 3-methylcrotonyl-CoA carboxylase beta subunit: mccc2 (115545711), si:ch211-198n5.11 (115555854).
Step 7: 3-Methylglutaconyl-CoA <=> (S)-3-Hydroxy-3-methylglutaryl-CoA. (S)-3-Hydroxy-3-methylglutaryl-CoA <=> 3-Methylglutaconyl-CoA + H2O (R02085, EC 4.2.1.18). Catalysed by methylglutaconyl-CoA hydratase: auh (115541812).
Step 8: (S)-3-Hydroxy-3-methylglutaryl-CoA => Acetoacetate. (S)-3-Hydroxy-3-methylglutaryl-CoA <=> Acetyl-CoA + Acetoacetate (R01360, EC 4.1.3.4). Catalysed by hydroxymethylglutaryl-CoA lyase: hmgcl (115543743), hmgcll1 (115560317).

[Propanoyl-CoA metabolism, propanoyl-CoA => succinyl-CoA (module M00741, complete in this genome)]
Step 1: Propanoyl-CoA => (S)-Methylmalonyl-CoA. ATP + Propanoyl-CoA + HCO3- <=> ADP + Orthophosphate + (S)-Methylmalonyl-CoA (R01859, EC 6.4.1.3). Catalysed by propionyl-CoA carboxylase alpha subunit: pcca (115560451); propionyl-CoA carboxylase beta subunit: pccb (115543438).
Step 2: (S)-Methylmalonyl-CoA <=> (R)-Methylmalonyl-CoA. (R)-Methylmalonyl-CoA <=> (S)-Methylmalonyl-CoA (R02765, EC 5.1.99.1). Catalysed by methylmalonyl-CoA/ethylmalonyl-CoA epimerase: mcee (115558673).
Step 3: (R)-Methylmalonyl-CoA <=> Succinyl-CoA (R00833, EC 5.4.99.2). Catalysed by methylmalonyl-CoA mutase: mmut (115534432).

[Further reactions]
  3-Methyl-2-oxobutanoic acid + Thiamin diphosphate => 2-Methyl-1-hydroxypropyl-ThPP. 3-Methyl-2-oxobutanoic acid + Thiamin diphosphate <=> 2-Methyl-1-hydroxypropyl-ThPP + CO2 (R07599, EC 1.2.4.4). Catalysed by 2-oxoisovalerate dehydrogenase E1 component subunit alpha: bckdha; 2-oxoisovalerate dehydrogenase E1 component subunit beta: bckdhb.
  2-Methyl-1-hydroxypropyl-ThPP + Enzyme N6-(lipoyl)lysine <=> [Dihydrolipoyllysine-residue (2-methylpropanoyl)transferase] S-(2-methylpropanoyl)dihydrolipoyllysine + Thiamin diphosphate (R07600, EC 1.2.4.4). Catalysed by 2-oxoisovalerate dehydrogenase E1 component subunit alpha: bckdha; 2-oxoisovalerate dehydrogenase E1 component subunit beta: bckdhb.
  (S)-3-Methyl-2-oxopentanoic acid + Thiamin diphosphate => 2-Methyl-1-hydroxybutyl-ThPP. (S)-3-Methyl-2-oxopentanoic acid + Thiamin diphosphate <=> 2-Methyl-1-hydroxybutyl-ThPP + CO2 (R07603, EC 1.2.4.4). Catalysed by 2-oxoisovalerate dehydrogenase E1 component subunit alpha: bckdha; 2-oxoisovalerate dehydrogenase E1 component subunit beta: bckdhb.
  Enzyme N6-(lipoyl)lysine + 2-Methyl-1-hydroxybutyl-ThPP => [Dihydrolipoyllysine-residue (2-methylpropanoyl)transferase] S-(2-methylbutanoyl)dihydrolipoyllysine + Thiamin diphosphate. 2-Methyl-1-hydroxybutyl-ThPP + Enzyme N6-(lipoyl)lysine <=> [Dihydrolipoyllysine-residue (2-methylpropanoyl)transferase] S-(2-methylbutanoyl)dihydrolipoyllysine + Thiamin diphosphate (R07604, EC 1.2.4.4). Catalysed by 2-oxoisovalerate dehydrogenase E1 component subunit alpha: bckdha; 2-oxoisovalerate dehydrogenase E1 component subunit beta: bckdhb.
  [Dihydrolipoyllysine-residue (2-methylpropanoyl)transferase] S-(2-methylbutanoyl)dihydrolipoyllysine => (S)-2-Methylbutanoyl-CoA + Enzyme N6-(dihydrolipoyl)lysine. (S)-2-Methylbutanoyl-CoA + Enzyme N6-(dihydrolipoyl)lysine <=> CoA + [Dihydrolipoyllysine-residue (2-methylpropanoyl)transferase] S-(2-methylbutanoyl)dihydrolipoyllysine (R03174, EC 2.3.1.168). Catalysed by 2-oxoisovalerate dehydrogenase E2 component (dihydrolipoyl transacylase): dbt.
  (S)-2-Methylbutanoyl-CoA => 2-Methylbut-2-enoyl-CoA. (S)-2-Methylbutanoyl-CoA + Acceptor <=> 2-Methylbut-2-enoyl-CoA + Reduced acceptor (R03172, EC 1.3.8.1, 1.3.8.5, 1.3.8.7). Catalysed by butyryl-CoA dehydrogenase: acads (115531828); acyl-CoA dehydrogenase: acadm; short-chain 2-methylacyl-CoA dehydrogenase: acadsb (115531187).
  2-Methylbut-2-enoyl-CoA => (2S,3S)-3-Hydroxy-2-methylbutanoyl-CoA. (2S,3S)-3-Hydroxy-2-methylbutanoyl-CoA <=> 2-Methylbut-2-enoyl-CoA + H2O (R04204, EC 4.2.1.17). Catalysed by enoyl-CoA hydratase: echs1 (115560409); enoyl-CoA hydratase / 3-hydroxyacyl-CoA dehydrogenase / 3,2-trans-enoyl-CoA isomerase: ehhadh (115533260); enoyl-CoA hydratase / long-chain 3-hydroxyacyl-CoA dehydrogenase: hadhab (115543416).
  (2S,3S)-3-Hydroxy-2-methylbutanoyl-CoA <=> 2-Methylacetoacetyl-CoA. (2S,3S)-3-Hydroxy-2-methylbutanoyl-CoA + NAD+ <=> 2-Methylacetoacetyl-CoA + NADH + H+ (R04203, EC 1.1.1.178, 1.1.1.35). Catalysed by 3-hydroxyacyl-CoA dehydrogenase: hadh (115540170); enoyl-CoA hydratase / 3-hydroxyacyl-CoA dehydrogenase / 3,2-trans-enoyl-CoA isomerase: ehhadh; 3-hydroxyacyl-CoA dehydrogenase / 3-hydroxy-2-methylbutyryl-CoA dehydrogenase: hsd17b10 (115542768).
  2-Methylacetoacetyl-CoA => Propanoyl-CoA + Acetyl-CoA. Propanoyl-CoA + Acetyl-CoA <=> CoA + 2-Methylacetoacetyl-CoA (R00927, EC 2.3.1.16). Catalysed by acetyl-CoA acyltransferase 2: acaa2 (115545639); acetyl-CoA acyltransferase: hadhb (115534529); acetyl-CoA acyltransferase 1: acaa1 (115537399).
  Acetyl-CoA <=> Acetoacetyl-CoA. 2 Acetyl-CoA <=> CoA + Acetoacetyl-CoA (R00238, EC 2.3.1.16, 2.3.1.9). Catalysed by acetyl-CoA C-acetyltransferase: acat2 (115534043), acat1 (115547831); acetyl-CoA acyltransferase 2: acaa2; acetyl-CoA acyltransferase: hadhb; acetyl-CoA acyltransferase 1: acaa1.
  Acetyl-CoA + Acetoacetyl-CoA => (S)-3-Hydroxy-3-methylglutaryl-CoA. (S)-3-Hydroxy-3-methylglutaryl-CoA + CoA <=> Acetyl-CoA + H2O + Acetoacetyl-CoA (R01978, EC 2.3.3.10). Catalysed by hydroxymethylglutaryl-CoA synthase: hmgcs1 (115542156).
  [Dihydrolipoyllysine-residue (2-methylpropanoyl)transferase] S-(2-methylpropanoyl)dihydrolipoyllysine => 2-Methylpropanoyl-CoA + Enzyme N6-(dihydrolipoyl)lysine. 2-Methylpropanoyl-CoA + Enzyme N6-(dihydrolipoyl)lysine <=> CoA + [Dihydrolipoyllysine-residue (2-methylpropanoyl)transferase] S-(2-methylpropanoyl)dihydrolipoyllysine (R02662, EC 2.3.1.168). Catalysed by 2-oxoisovalerate dehydrogenase E2 component (dihydrolipoyl transacylase): dbt.
  2-Methylpropanoyl-CoA => 2-Methylprop-2-enoyl-CoA. 2-Methylpropanoyl-CoA + Acceptor <=> 2-Methylprop-2-enoyl-CoA + Reduced acceptor (R02661, EC 1.3.8.1, 1.3.8.5, 1.3.8.7, 1.3.99.-). Catalysed by butyryl-CoA dehydrogenase: acads; acyl-CoA dehydrogenase: acadm; short-chain 2-methylacyl-CoA dehydrogenase: acadsb; isobutyryl-CoA dehydrogenase: acad8 (115561649).
  2-Methylprop-2-enoyl-CoA => (S)-3-Hydroxyisobutyryl-CoA. 2-Methylprop-2-enoyl-CoA + H2O <=> (S)-3-Hydroxyisobutyryl-CoA (R04224, EC 4.2.1.17). Catalysed by enoyl-CoA hydratase: echs1; enoyl-CoA hydratase / 3-hydroxyacyl-CoA dehydrogenase / 3,2-trans-enoyl-CoA isomerase: ehhadh; enoyl-CoA hydratase / long-chain 3-hydroxyacyl-CoA dehydrogenase: hadhab.
  (S)-3-Hydroxyisobutyryl-CoA => (S)-3-Hydroxyisobutyrate. (S)-3-Hydroxyisobutyryl-CoA + H2O <=> CoA + (S)-3-Hydroxyisobutyrate (R05064, EC 3.1.2.4). Catalysed by 3-hydroxyisobutyryl-CoA hydrolase: hibch (115533062).
  (S)-Methylmalonate semialdehyde => Methylmalonate. (S)-Methylmalonate semialdehyde + NAD+ + H2O <=> Methylmalonate + NADH + H+ (R03869, EC 1.2.1.3). Catalysed by aldehyde dehydrogenase family 9 member A1: aldh9a1b (115549678), aldh9a1a.1 (115555758); aldehyde dehydrogenase family 7 member A1: aldh7a1 (115541669).
  Methylmalonate => (R)-Methylmalonyl-CoA. Methylmalonate + CoA + ATP <=> (R)-Methylmalonyl-CoA + AMP + Diphosphate (R03383, EC 6.2.1.-). Catalysed by malonyl-CoA/methylmalonyl-CoA synthetase: acsf3 (115558772).
  (S)-Methylmalonate semialdehyde => Methylmalonate. Methylmalonate + Hydrogen peroxide <=> (S)-Methylmalonate semialdehyde + Oxygen + H2O (R03871, EC 1.2.3.1). Catalysed by aldehyde oxidase: aox6 (115542968).
  3-Methylcrotonyl-CoA <=> 3-Hydroxyisovaleryl-CoA. 3-Hydroxyisovaleryl-CoA <=> 3-Methylcrotonyl-CoA + H2O (R04137, EC 4.2.1.17). Catalysed by enoyl-CoA hydratase: echs1; enoyl-CoA hydratase / 3-hydroxyacyl-CoA dehydrogenase / 3,2-trans-enoyl-CoA isomerase: ehhadh; enoyl-CoA hydratase / long-chain 3-hydroxyacyl-CoA dehydrogenase: hadhab.
  Acetoacetate <=> Acetoacetyl-CoA. Succinyl-CoA + Acetoacetate <=> Succinate + Acetoacetyl-CoA (R00410, EC 2.8.3.5). Catalysed by 3-oxoacid CoA-transferase: oxct1a (115545570).
  Acetoacetate => Acetoacetyl-CoA. ATP + Acetoacetate + CoA <=> AMP + Diphosphate + Acetoacetyl-CoA (R01357, EC 6.2.1.16). Catalysed by acetoacetyl-CoA synthetase: aacs (115545686).
  L-Valine <=> 3-Methyl-2-oxobutanoic acid. L-Valine + 2-Oxoglutarate <=> 3-Methyl-2-oxobutanoic acid + L-Glutamate (R01214, EC 2.6.1.42). Catalysed by branched-chain amino acid aminotransferase: bcat2.
  (R)-3-Amino-2-methylpropanoate <=> 2-Methyl-3-oxopropanoate. (R)-3-Amino-2-methylpropanoate + Pyruvate <=> 2-Methyl-3-oxopropanoate + L-Alanine (R02050, EC 2.6.1.40). Catalysed by alanine-glyoxylate transaminase / (R)-3-amino-2-methylpropionate-pyruvate transaminase: 115532500.
  2-Methyl-3-oxopropanoate => Propanoyl-CoA. 2-Methyl-3-oxopropanoate + CoA + NAD+ <=> Propanoyl-CoA + CO2 + NADH + H+ (R00922, EC 1.2.1.27). Catalysed by malonate-semialdehyde dehydrogenase (acetylating) / methylmalonate-semialdehyde dehydrogenase: 115534066, aldh6a1 (115544109).
  L-Isoleucine => (S)-3-Methyl-2-oxopentanoic acid. L-Isoleucine + H2O + Oxygen <=> (S)-3-Methyl-2-oxopentanoic acid + Ammonia + Hydrogen peroxide (R02197, EC 1.4.3.2). Catalysed by L-amino-acid oxidase: 115529245, 115529407, 115529412, 115529430, il4i1 (115561419).
  L-Isoleucine <=> (S)-3-Methyl-2-oxopentanoic acid. L-Isoleucine + 2-Oxoglutarate <=> (S)-3-Methyl-2-oxopentanoic acid + L-Glutamate (R02199, EC 2.6.1.42). Catalysed by branched-chain amino acid aminotransferase: bcat2.
  L-3-Aminoisobutanoate <=> (S)-Methylmalonate semialdehyde. L-3-Aminoisobutanoate + 2-Oxoglutarate <=> (S)-Methylmalonate semialdehyde + L-Glutamate (R04188, EC 2.6.1.22). Catalysed by 4-aminobutyrate aminotransferase / (S)-3-amino-2-methylpropionate transaminase: abat (115534097).

[Modules complete in this genome]
  Leucine degradation, leucine => acetoacetate + acetyl-CoA (M00036)
  Propanoyl-CoA metabolism, propanoyl-CoA => succinyl-CoA (M00741)
